Amino acid metabolism > degradation > branched-chain amino acid > leucine > methylcrotonoyl-CoA carboxylase heterodimer > subunit beta
Triticum turgidum, MapMan bin assignment (PLAZA 5.0)

Identifier: 4.2.7.5.1.2
Parent bin: Amino acid metabolism > degradation > branched-chain amino acid > leucine > methylcrotonoyl-CoA carboxylase heterodimer

Genes assigned to this bin (2):
- TRITD4Av1G230320
- TRITD7Av1G030010
